# DNA damage response > DNA damage sensing and signalling > DNA damage checkpoint activation > ATR-ATRIP DNA damage sensor complex > kinase co-activator component ATRIP

Organism: Utricularia gibba
Source: MapMan bin assignment (PLAZA 5.0)

Genes assigned to this bin (1):
- unitig_32.g10971

Identifier: 14.1.3.1.2
Parent bin: DNA damage response > DNA damage sensing and signalling > DNA damage checkpoint activation > ATR-ATRIP DNA damage sensor complex
